Organism: Anaerospora hongkongensis. Proteins placed by automatic annotation (unreviewed entries).

Sub-pathway: cob(II)yrinate a,c-diamide from sirohydrochlorin (anaerobic route)
Step 6 of 10: cobalt-precorrin-5B (C(1))-methyltransferase (EC 2.1.1.195). Genes: cbiD (EV210_11492, A0A4R1PTH6)
  Co-precorrin-5B + S-adenosyl-L-methionine = Co-precorrin-6A + S-adenosyl-L-homocysteine [RHEA:26285]
Step 10 of 10: cobyrinate a,c-diamide synthase (glutamine-hydrolyzing) (EC 6.3.5.11). Genes: cbiA (EV210_114101, A0A4R1PV02)
  cob(II)yrinate + 2 L-glutamine + 2 ATP + 2 H2O = cob(II)yrinate a,c diamide + 2 L-glutamate + 2 ADP + 2 phosphate + 2 H(+) [RHEA:26289]

Sub-pathway: adenosylcobalamin from cob(II)yrinate a,c-diamide
Step 2 of 7: corrinoid adenosyltransferase (EC 2.5.1.17). Genes: EV210_11740 (A0A4R1PZU0)
  2 cob(II)yrinate a,c diamide + reduced [electron-transfer flavoprotein] + 2 ATP = 2 adenosylcob(III)yrinate a,c-diamide + 2 triphosphate + oxidized [electron-transfer flavoprotein] + 3 H(+) [RHEA:11528]
  2 cob(II)alamin + reduced [electron-transfer flavoprotein] + 2 ATP = 2 adenosylcob(III)alamin + 2 triphosphate + oxidized [electron-transfer flavoprotein] + 3 H(+) [RHEA:28671]
Step 2 of 7: corrinoid adenosyltransferase (EC 2.5.1.17). Genes: EV210_101113 (A0A4R1QAG2)
  2 cob(II)alamin + reduced [electron-transfer flavoprotein] + 2 ATP = 2 adenosylcob(III)alamin + 2 triphosphate + oxidized [electron-transfer flavoprotein] + 3 H(+) [RHEA:28671]
  2 cob(II)yrinate a,c diamide + reduced [electron-transfer flavoprotein] + 2 ATP = 2 adenosylcob(III)yrinate a,c-diamide + 2 triphosphate + oxidized [electron-transfer flavoprotein] + 3 H(+) [RHEA:11528]
Step 5 of 7: adenosylcobinamide-phosphate guanylyltransferase (EC 2.7.7.62); adenosylcobinamide kinase (EC 2.7.1.156). Genes: EV210_114102 (A0A4R1PTI5)
  adenosylcob(III)inamide phosphate + GTP + H(+) = adenosylcob(III)inamide-GDP + diphosphate [RHEA:22712]
  adenosylcob(III)inamide + ATP = adenosylcob(III)inamide phosphate + ADP + H(+) [RHEA:15769]
  adenosylcob(III)inamide + GTP = adenosylcob(III)inamide phosphate + GDP + H(+) [RHEA:15765]
Step 7 of 7: adenosylcobinamide-GDP ribazoletransferase (EC 2.7.8.26). Genes: cobS (EV210_114105, A0A4R1PW45)
  alpha-ribazole 5'-phosphate + adenosylcob(III)inamide-GDP = adenosylcob(III)alamin 5'-phosphate + GMP + H(+) [RHEA:23560]
  alpha-ribazole + adenosylcob(III)inamide-GDP = adenosylcob(III)alamin + GMP + H(+) [RHEA:16049]

Not placed at a step:
Member: threonine-phosphate decarboxylase (EC 4.1.1.81). Genes: EV210_114107 (A0A4R1PW21)
  O-phospho-L-threonine + H(+) = (R)-1-aminopropan-2-yl phosphate + CO2 [RHEA:11492]
Other members. Genes: EV210_11493 (A0A4R1PTG2), cobQ (EV210_114103, A0A4R1PTG9), EV210_114100 (A0A4R1PTH4), EV210_11495 (A0A4R1PW36), EV210_11499 (A0A4R1PXF7), EV210_11498 (A0A4R1Q273), EV210_11494 (A0A4R1Q3C0), cobD (EV210_114104, A0A4R1Q3C9), EV210_11496 (A0A4V2Q887), EV210_10535 (A0A4V2Q8P6)

Pathway: adenosylcobalamin biosynthesis (cofactor biosynthesis) in Anaerospora hongkongensis.
